Pathway: Carbapenem biosynthesis - Acinetobacter yuyunsongii
KEGG pathway ayu00332
Organism: Acinetobacter yuyunsongii (Prokaryotes > Bacteria > other Gammaproteobacteria > Acinetobacter)
The steps and any description are KEGG's general ones. This genome's genes are matched to them by orthology.
Only part of this genome's gene assignments is listed here.
Class: Metabolism > Biosynthesis of other secondary metabolites

Reactions
L-Glutamate => L-Glutamyl 5-phosphate. ATP + L-Glutamate <=> ADP + L-Glutamyl 5-phosphate (R00239, EC 2.7.2.11). Catalysed by glutamate 5-kinase: proB (ABLB98_04720).
